Organism: Carica papaya
Source: PapayaCyc enzyme list, placed on PMN pathways by enzyme name (computationally predicted pathway/genome database)

Reaction steps:
1. thiosulfate + hydrogen cyanide => 2 H+ + sulfite + thiocyanate (EC 2.8.1.1; location: periplasm (sensu Gram-negative Bacteria), cytosol)
   enzyme: thiosulfate sulfurtransferase, encoded by EVM.TU.SUPERCONTIG_34.16, EVM.TU.SUPERCONTIG_34.17, EVM.TU.SUPERCONTIG_6.271, EVM.TU.SUPERCONTIG_6.325

Genes (4): EVM.TU.SUPERCONTIG_34.16, EVM.TU.SUPERCONTIG_34.17, EVM.TU.SUPERCONTIG_6.271, EVM.TU.SUPERCONTIG_6.325

The pathway described above is: thiosulfate disproportionation IV (rhodanese)

Identifier: PWY-5350
Pathway class: Thiosulfate Disproportionation
Evidence in the reference record: experimental

Summary (from the reference record of this pathway):
Cyanide may be produced in plants during a number of biochemical processes including cyanogenic glucoside degradation and ethylene biosynthesis I (plants) (rev in ). Cyanide is quite toxic and plants need mechanisms to protect themselves from this compound. β-cyanoalanine synthases appear to play a primary role in cyanide detoxification in plants (shown in the cyanide degradation pathway), however, other mechansims, such as the thiosulfanate disproportionation depicted in this pathway, may also be part of the cyanide detoxification process. Although the majority of cyanide may be actively metabolised by plants, cyanide may also contribute to the regulation of several plant processes such as ethylene biosynthesis, nitrate assimiliation, and seed germination. Arabidopsis plants have been shown to have thiosulfate sulfurtransferase activity that increases during the 5th and 6th week of the plant growth period [PMID 17408957]. Several sulfurtransferase enzymes have been shown to accept thiosulfate as a substrate in vitro, including ST1 (3-mercaptopyruvate sulfurtransferase), ST2 (3-mercaptopyruvate sulfurtransferase), and ST16 (sulfurtransferase), however, based on their low activity with this substrate, these are not good candidates for participating in this pathway in vivo [PMID 12482606, 10951223]. However, STR18 shows a high degree of activity in vitro [PMID 12482606] and its expression levels are only detectable in 5 and 6 week-old plants, closely matching the rise in thiosulfate sulfurtransferase activity observed in mature plants [PMID 17408957].
